Mannose degradation

Organism: Oryza barthii
Source: Plant Reactome R-OBA-1119595; GO: mannose catabolic process (GO:0019309)

Inferred computationally, by protein orthology, from the curated rice pathway; names of forms and residue numbers follow that pathway's proteins.

Part of: Carbohydrate metabolism

Steps in order:

Step 1. Mannokinase
Inputs: Man + ATP
Outputs: Man6P + ADP
Compartment: cytosol
Catalyst: Mannokinase, mannokinase activity (EC 2.7.1.7)
Where:
  Man = D-mannopyranose
  Man6P = D-mannopyranose 6-phosphate(2-)
  Mannokinase = any of OBART01G43480, OBART05G14310
Leads to: step 2
Leads on, in another pathway, to: Conversion of M6P to M1P (in GDP-mannose metabolism); Conversion of F6P to M6P (in GDP-mannose metabolism)

Step 2. mannose-6-phosphate->fructose-6-phosphate
Inputs: Man6P
Outputs: Fru(6)P
Compartment: cytosol
Where:
  Fru(6)P = beta-D-fructofuranose 6-phosphate(2-)
Follows, from another pathway: Conversion of G6P to F6P (in Ascorbate biosynthesis)

Participating genes (2): OBART01G43480, OBART05G14310